Organism: Canis lupus familiaris

Receptors in cell-cell communication lists:
1. CSF2RB: listed by ConnectomeDB2025; inferred from the human pair; PMID 1833064, 1730686, 1777419
2. IL3RA: listed by ConnectomeDB2025; inferred from the human pair; PMID 11700046, 8649415, 9278420

Ligand: IL3
Protein name: Interleukin-3